Organism: Pedobacter metabolipauper. Proteins placed by automatic annotation (unreviewed entries).

Sub-pathway: GDP-L-fucose from GDP-alpha-D-mannose
Step 2 of 2: GDP-L-fucose synthase (EC 1.1.1.271). Genes: fcl (ATK78_1811, A0A4R6SYR7)
  GDP-beta-L-fucose + NADP(+) = GDP-4-dehydro-alpha-D-rhamnose + NADPH + H(+) [RHEA:18885]

Pathway: GDP-L-fucose biosynthesis via de novo pathway (nucleotide-sugar biosynthesis) in Pedobacter metabolipauper.
